Organism: Lactuca sativa
Source: MapMan bin assignment (PLAZA 5.0)

Genes assigned to this bin (1):
- Lsat_1_v5_gn_2_67520

MapMan bin: DNA damage response > nucleotide excision repair (NER) > XPF-ERCC1 DNA repair endonuclease complex > scaffolding component ERCC1
Identifier: 14.6.4.2
Parent bin: DNA damage response > nucleotide excision repair (NER) > XPF-ERCC1 DNA repair endonuclease complex
